Gut microbiome atlas model msp_0316: Phenylalanine, tyrosine and tryptophan biosynthesis
Organism: unclassified Parabacteroides (metagenomic species pangenome msp_0316)
16 reactions.
The model file names no subsystems; reactions are grouped by the subsystem or pathway that their identifiers have in BiGG, VMH, KEGG or MetaCyc, so a group may be only a fragment of its pathway.

reaction | equation | compartment | EC | gene rule | PMID
L-Serine hydro-lyase (adding indoleglycerol-phosphate) | L-Serine + indol => H2O + L-Tryptophan | cytosol | 4.2.1.20 | - | -
L-Arogenate hydro-lyase (decarboxylating) | H+ + Pretyrosine => H2O + CO2 + L-Phenylalanine | cytosol | 4.2.1.51, 4.2.1.91 | - | -
Phosphoenolpyruvate:D-erythrose-4-phosphate | H2O + Phosphoenolpyruvate + D-Erythrose4-phosphate => Phosphate + H+ + DAHP | cytosol | 2.5.1.54, 4.1.2.15 | - | -
2-Dehydro-3-deoxy-D-arabino-heptonate 7-phosphate phosphate-lyase | DAHP => Phosphate + H+ + 5-Dehydroquinate | cytosol | 4.2.3.4, 4.6.1.3 | - | -
3-Dehydroquinate hydro-lyase | 5-Dehydroquinate => H2O + 3-Dehydroshikimate | cytosol | 4.2.1.10 | - | -
Shikimate:NADP+ 5-oxidoreductase | NADP + Shikimate <=> NADPH + H+ + 3-Dehydroshikimate | cytosol | 1.1.1.25, 1.1.1.282 | - | -
(1S,2R)-1-C-(indol-3-yl)glycerol 3-phosphate | Glyceraldehyde3-phosphate + indol => Indoleglycerol phosphate | cytosol | 4.1.2.8, 4.2.1.20 | - | -
ATP:shikimate 3-phosphotransferase | ATP + Shikimate => ADP + 3-phosphoshikimate | cytosol | 2.7.1.71 | - | -
Phosphoenolpyruvate:3-phosphoshikimate | Phosphoenolpyruvate + 3-phosphoshikimate <=> Phosphate + H+ + 5-O--1-Carboxyvinyl-3-phosphoshikimate | cytosol | 2.5.1.19 | - | -
5-O-(1-Carboxyvinyl)-3-phosphoshikimate phosphate-lyase | 5-O--1-Carboxyvinyl-3-phosphoshikimate => Phosphate + H+ + Chorismate | cytosol | 4.2.3.5 | - | -
Chorismate pyruvate-lyase (amino-accepting) | NH3 + Chorismate => H2O + Pyruvate + H+ + Anthranilate | cytosol | 4.1.3.27 | - | -
N-(5-Phospho-D-ribosyl)anthranilate:pyrophosphate | Anthranilate + PRPP => PPi + N-5-phosphoribosyl-anthranilate | cytosol | 2.4.2.18 | - | -
N-(5-Phospho-beta-D-ribosyl)anthranilate ketol-isomerase | N-5-phosphoribosyl-anthranilate <=> 1-(2-carboxyphenylamino)-1-deoxyribulose 5-phosphate | cytosol | 5.3.1.24 | - | -
Chorismate pyruvate-lyase (amino-accepting) | L-Glutamine + Chorismate => Pyruvate + L-Glutamate + H+ + Anthranilate | cytosol | 4.1.3.27 | - | -
Chorismate pyruvatemutase | Chorismate => Prephenate | cytosol | 5.4.99.5 | - | -
Prephenate hydro-lyase (decarboxylating) | H+ + Prephenate => H2O + CO2 + Phenylpyruvate | cytosol | 4.2.1.51, 4.2.1.91 | - | -